Organism: Drosophila busckii. Proteins placed by automatic annotation (unreviewed entries).

Other members. Genes: Dbus_chrXg20 (A0A0M4ESA1), Dbus_chr2Rg704 (A0A0M4EU30), Dbus_chrXg1151 (A0A0M4FA97), Dbus_chr3Rg2261 (A0A0M5J2K7)

Pathway: carnitine biosynthesis (amine and polyamine biosynthesis) in Drosophila busckii.
